Organism: Streptomyces luteoverticillatus. Proteins placed by automatic annotation (unreviewed entries).

Sub-pathway: carbamoyl phosphate from L-arginine
Step 1 of 2: arginine deiminase (EC 3.5.3.6). Genes: arcA (EKH77_24695, A0A3S9PNW1)
  L-arginine + H2O = L-citrulline + NH4(+) [RHEA:19597]

Pathway: L-arginine degradation via ADI pathway (amino-acid degradation) in Streptomyces luteoverticillatus.
